Lateral root emergence

Organism: Glycine soja
Source: Plant Reactome R-GSO-9675304; GO: lateral root development (GO:0048527)

Inferred computationally, by protein orthology, from the curated rice pathway; names of forms and residue numbers follow that pathway's proteins.

Part of: Lateral root development

Steps:

Step 1: Expression of ARF3
Outputs: Homologues of ARF15
Compartment: nucleoplasm
Where:
  Homologues of ARF15 = any of LOC114388112, LOC114376448, LOC114376434, LOC114419593

Members (4): LOC114376434, LOC114376448, LOC114388112, LOC114419593